A KEGG organism pathway
Organism: Defluviicoccus vanus (Prokaryotes > Bacteria > Alphaproteobacteria > Defluviicoccus)
Derived from the reference map by orthology, which does not show that the pathway is active here.

Reaction sequence 1
1. Cob(II)yrinate a,c diamide => Adenosyl cobyrinate a,c diamide. 2 ATP + 2 Cob(II)yrinate a,c diamide + [Reduced NADPH---hemoprotein reductase] <=> 2 Triphosphate + 2 Adenosyl cobyrinate a,c diamide + [Oxidized NADPH---hemoprotein reductase] (R12184, EC 2.5.1.17). Catalysed by cob(I)alamin adenosyltransferase: HQ394_01000; cob(I)alamin adenosyltransferase: cobO (HQ394_03730).
2. Adenosyl cobyrinate a,c diamide => Adenosyl cobyrinate hexaamide. Adenosyl cobyrinate a,c diamide + 4 L-Glutamine + 4 ATP + 4 H2O <=> Adenosyl cobyrinate hexaamide + 4 L-Glutamate + 4 Orthophosphate + 4 ADP (R05225, EC 6.3.5.10). Catalysed by adenosylcobyric acid synthase: HQ394_03735.
3. Adenosyl cobyrinate hexaamide => Adenosyl cobinamide. ATP + Adenosyl cobyrinate hexaamide + (R)-1-Aminopropan-2-ol <=> ADP + Orthophosphate + Adenosyl cobinamide (R07302, EC 6.3.1.10). Catalysed by cobalamin biosynthesis protein CobC: HQ394_12130; adenosylcobinamide-phosphate synthase: cobD (HQ394_04405).
4. Adenosyl cobinamide => Adenosyl cobinamide phosphate. Adenosyl cobinamide + ATP <=> Adenosyl cobinamide phosphate + ADP (R05221, EC 2.7.1.156). Catalysed by adenosylcobinamide kinase / adenosylcobinamide-phosphate guanylyltransferase: cobU (HQ394_01545). Alternatively: Adenosyl cobinamide + GTP <=> Adenosyl cobinamide phosphate + GDP (R06558, EC 2.7.1.156). Catalysed by adenosylcobinamide kinase / adenosylcobinamide-phosphate guanylyltransferase: cobU.
* Alternative to steps 3-4: Adenosyl cobyrinate hexaamide => Adenosyl cobinamide phosphate. Adenosyl cobyrinate hexaamide + D-1-Aminopropan-2-ol O-phosphate + ATP <=> Adenosyl cobinamide phosphate + ADP + Orthophosphate (R06529, EC 6.3.1.10). Catalysed by cobalamin biosynthesis protein CobC: HQ394_12130; adenosylcobinamide-phosphate synthase: cobD.
5. Adenosyl cobinamide phosphate => Adenosine-GDP-cobinamide. Adenosyl cobinamide phosphate + GTP <=> Adenosine-GDP-cobinamide + Diphosphate (R05222, EC 2.7.7.62). Catalysed by adenosylcobinamide kinase / adenosylcobinamide-phosphate guanylyltransferase: cobU.
6. New starting compound: Dimethylbenzimidazole => N1-(5-Phospho-alpha-D-ribosyl)-5,6-dimethylbenzimidazole. Nicotinate D-ribonucleotide + Dimethylbenzimidazole <=> Nicotinate + N1-(5-Phospho-alpha-D-ribosyl)-5,6-dimethylbenzimidazole + H+ (R04148, EC 2.4.2.21). Catalysed by nicotinate-nucleotide--dimethylbenzimidazole phosphoribosyltransferase: cobT (HQ394_01525).
7. N1-(5-Phospho-alpha-D-ribosyl)-5,6-dimethylbenzimidazole => alpha-Ribazole. N1-(5-Phospho-alpha-D-ribosyl)-5,6-dimethylbenzimidazole + H2O <=> alpha-Ribazole + Orthophosphate (R04594, EC 3.1.3.73). Catalysed by alpha-ribazole phosphatase: HQ394_01535, HQ394_01540.
8. Adenosine-GDP-cobinamide + alpha-Ribazole => Cobamide coenzyme. Cobamide coenzyme + GMP <=> Adenosine-GDP-cobinamide + alpha-Ribazole (R05223, EC 2.7.8.26). Catalysed by adenosylcobinamide-GDP ribazoletransferase: HQ394_01530.

Reaction sequence 2 (genes listed for only part of it)
1. L-Glutamate => L-Glutamyl-tRNA(Glu). tRNA(Glu) + L-Glutamate + ATP <=> L-Glutamyl-tRNA(Glu) + Diphosphate + AMP (R05578, EC 6.1.1.17). Catalysed by glutamyl-tRNA synthetase: HQ394_03460, HQ394_18750.
2. L-Glutamyl-tRNA(Glu) => (S)-4-Amino-5-oxopentanoate. L-Glutamyl-tRNA(Glu) + NADPH + H+ <=> (S)-4-Amino-5-oxopentanoate + tRNA(Glu) + NADP+ (R04109, EC 1.2.1.70). Catalysed by glutamyl-tRNA reductase: HQ394_09075.
3. (S)-4-Amino-5-oxopentanoate => 5-Aminolevulinate. Reaction R02272. No gene is listed for this step.
4. 5-Aminolevulinate => Porphobilinogen. Reaction R00036. No gene is listed for this step.
5. Porphobilinogen => Hydroxymethylbilane. 4 Porphobilinogen + H2O <=> Hydroxymethylbilane + 4 Ammonia (R00084, EC 2.5.1.61). Catalysed by hydroxymethylbilane synthase: hemC (HQ394_02430).
6. Hydroxymethylbilane => Uroporphyrinogen III. Hydroxymethylbilane <=> Uroporphyrinogen III + H2O (R03165, EC 4.2.1.75). Catalysed by uroporphyrinogen-III synthase: HQ394_02425.
7. Uroporphyrinogen III => Coproporphyrinogen III. Uroporphyrinogen III <=> Coproporphyrinogen III + 4 CO2 (R03197, EC 4.1.1.37). Catalysed by uroporphyrinogen decarboxylase: HQ394_10475.
8. Coproporphyrinogen III => Protoporphyrinogen IX. Coproporphyrinogen III + Oxygen <=> Protoporphyrinogen IX + 2 CO2 + 2 H2O (R03220, EC 1.3.3.3). Catalysed by coproporphyrinogen III oxidase: hemF (HQ394_10770). Alternatively: Coproporphyrinogen III + 2 S-Adenosyl-L-methionine <=> Protoporphyrinogen IX + 2 CO2 + 2 L-Methionine + 2 5'-Deoxyadenosine (R06895, EC 1.3.98.3). Catalysed by oxygen-independent coproporphyrinogen III oxidase: hemN (HQ394_11315).
9. Protoporphyrinogen IX => Protoporphyrin. Protoporphyrinogen IX + 3 Acceptor <=> Protoporphyrin + 3 Reduced acceptor (R12605, EC 1.3.99.-). Catalysed by protoporphyrinogen IX oxidase: hemJ (HQ394_10485).
10. Protoporphyrin => Heme. Protoporphyrin + Fe2+ <=> Heme + 2 H+ (R00310, EC 4.98.1.1). Catalysed by protoporphyrin/coproporphyrin ferrochelatase: hemH (HQ394_10480).

Reaction sequence 3 (genes listed for only part of it)
1. L-Glutamyl-tRNA(Glu) => (S)-4-Amino-5-oxopentanoate. Reaction R04109 (HQ394_09075), as in step 2 of reaction sequence 2.
2. (S)-4-Amino-5-oxopentanoate => 5-Aminolevulinate. Reaction R02272. No gene is listed for this step.
3. 5-Aminolevulinate => Porphobilinogen. Reaction R00036. No gene is listed for this step.
4. Porphobilinogen => Hydroxymethylbilane. Reaction R00084 (hemC), as in step 5 of reaction sequence 2.
5. Hydroxymethylbilane => Uroporphyrinogen III. Reaction R03165 (HQ394_02425), as in step 6 of reaction sequence 2.
6. Uroporphyrinogen III => Precorrin 2. 2 S-Adenosyl-L-methionine + Uroporphyrinogen III <=> 2 S-Adenosyl-L-homocysteine + Precorrin 2 (R03194, EC 2.1.1.107). Catalysed by uroporphyrin-III C-methyltransferase / precorrin-2 dehydrogenase / sirohydrochlorin ferrochelatase: cobA (HQ394_11670), cobA (HQ394_18835).
7. Precorrin 2 => Sirohydrochlorin. Precorrin 2 + NAD+ <=> Sirohydrochlorin + NADH + H+ (R03947, EC 1.3.1.76). Catalysed by uroporphyrin-III C-methyltransferase / precorrin-2 dehydrogenase / sirohydrochlorin ferrochelatase: cobA.
8. Sirohydrochlorin => Siroheme. Siroheme + 2 H+ <=> Fe2+ + Sirohydrochlorin (R02864, EC 4.99.1.4). Catalysed by uroporphyrin-III C-methyltransferase / precorrin-2 dehydrogenase / sirohydrochlorin ferrochelatase: cobA.

Further reactions
* Sirohydrochlorin => Cobalt-sirohydrochlorin. Sirohydrochlorin + Cobalt ion <=> Cobalt-sirohydrochlorin + 2 H+ (R05807, EC 4.99.1.3). Catalysed by sirohydrochlorin cobaltochelatase: HQ394_04420.
* Cobalt-precorrin 4 => Cobalt-precorrin 5A. Cobalt-precorrin 4 + S-Adenosyl-L-methionine <=> Cobalt-precorrin 5A + S-Adenosyl-L-homocysteine (R05810, EC 2.1.1.271). Catalysed by precorrin-4/cobalt-precorrin-4 C11-methyltransferase: cobM (HQ394_04440).
* Cobalt-precorrin 6 => Cobalt-dihydro-precorrin 6. Cobalt-precorrin 6 + NADH + H+ <=> Cobalt-dihydro-precorrin 6 + NAD+ (R05812, EC 1.3.1.106). Catalysed by precorrin-6A/cobalt-precorrin-6A reductase: HQ394_08220.
* Cobalt-dihydro-precorrin 6 => Cobalt-precorrin 7. Cobalt-dihydro-precorrin 6 + S-Adenosyl-L-methionine <=> Cobalt-precorrin 7 + S-Adenosyl-L-homocysteine + CO2 (R07774, EC 2.1.1.196). Catalysed by precorrin-6B C5,15-methyltransferase / cobalt-precorrin-6B C5,C15-methyltransferase: cbiE (HQ394_04430).
* Cobalt-precorrin 7 => Cobalt-precorrin 8. Cobalt-precorrin 7 + S-Adenosyl-L-methionine <=> Cobalt-precorrin 8 + S-Adenosyl-L-homocysteine (R07775, EC 2.1.1.289). Catalysed by precorrin-6B C5,15-methyltransferase / cobalt-precorrin-6B C5,C15-methyltransferase: cbiE.
* Cobyrinate => Cob(II)yrinate a,c diamide. Cobyrinate + 2 L-Glutamine + 2 ATP + 2 H2O <=> Cob(II)yrinate a,c diamide + 2 L-Glutamate + 2 ADP + 2 Orthophosphate (R05815, EC 6.3.5.11). Catalysed by cobyrinic acid a,c-diamide synthase: HQ394_08200.
* Precorrin 4 => Precorrin 5. S-Adenosyl-L-methionine + Precorrin 4 <=> S-Adenosyl-L-homocysteine + Precorrin 5 (R05181, EC 2.1.1.133). Catalysed by precorrin-4/cobalt-precorrin-4 C11-methyltransferase: cobM.
* Precorrin 6X => Precorrin 6Y. Precorrin 6Y + NADP+ <=> Precorrin 6X + NADPH + H+ (R05150, EC 1.3.1.54). Catalysed by precorrin-6A/cobalt-precorrin-6A reductase: HQ394_08220.
* Precorrin 6Y => Precorrin 8X. 2 S-Adenosyl-L-methionine + Precorrin 6Y <=> 2 S-Adenosyl-L-homocysteine + Precorrin 8X + CO2 (R05149, EC 2.1.1.132). Catalysed by precorrin-6B C5,15-methyltransferase / cobalt-precorrin-6B C5,C15-methyltransferase: cbiE.
* Hydrogenobyrinate => Hydrogenobyrinate a,c diamide. Hydrogenobyrinate + 2 L-Glutamine + 2 ATP + 2 H2O <=> Hydrogenobyrinate a,c diamide + 2 Orthophosphate + 2 L-Glutamate + 2 ADP (R05224, EC 6.3.5.9). Catalysed by cobyrinic acid a,c-diamide synthase: HQ394_08200.
* Hydrogenobyrinate a,c diamide => Cob(II)yrinate a,c diamide. Hydrogenobyrinate a,c diamide + Cobalt ion + ATP + H2O <=> Cob(II)yrinate a,c diamide + Orthophosphate + ADP + H+ (R05227, EC 6.6.1.2). Catalysed by cobaltochelatase CobN: cobN (HQ394_01555); cobaltochelatase CobS: cobS (HQ394_09295); cobaltochelatase CobT: cobT (HQ394_09290).
* Coproporphyrin III => Fe-coproporphyrin III. Fe-coproporphyrin III + 2 H+ <=> Coproporphyrin III + Fe2+ (R11329, EC 4.99.1.9). Catalysed by protoporphyrin/coproporphyrin ferrochelatase: hemH.
* Glycine => 5-Aminolevulinate. Succinyl-CoA + Glycine <=> 5-Aminolevulinate + CoA + CO2 (R00830, EC 2.3.1.37). Catalysed by 5-aminolevulinate synthase: hemA (HQ394_16015).
* Cob(I)yrinate a,c diamide => Adenosyl cobyrinate a,c diamide. Cob(I)yrinate a,c diamide + ATP <=> Adenosyl cobyrinate a,c diamide + Triphosphate (R05220, EC 2.5.1.17). Catalysed by cob(I)alamin adenosyltransferase: HQ394_01000; cob(I)alamin adenosyltransferase: cobO.
* Uroporphyrinogen I => Coproporphyrinogen I. Uroporphyrinogen I <=> Coproporphyrinogen I + 4 CO2 (R04972, EC 4.1.1.37). Catalysed by uroporphyrinogen decarboxylase: HQ394_10475.
* Fe2+ => Fe3+. Oxygen + 4 Fe2+ + 4 H+ <=> 4 Fe3+ + 2 H2O (R00078, EC 1.16.3.1). Catalysed by bacterioferritin: bfr (HQ394_08660), HQ394_15660; multicopper oxidase: HQ394_11640.
* Heme => Heme O. Heme + H2O + trans,trans-Farnesyl diphosphate <=> Heme O + Diphosphate (R07411, EC 2.5.1.141). Catalysed by heme o synthase: HQ394_15360.
* Heme O => Heme A. Heme O + H2O + 2 Acceptor <=> Heme A + 2 Reduced acceptor (R07412, EC 1.17.99.9). Catalysed by heme a synthase: HQ394_11675.
* Heme => Biliverdin-IX-delta + Fe2+. Heme + 3 Reduced acceptor + 3 Oxygen <=> Biliverdin-IX-delta + CO + Fe2+ + 3 Acceptor + 3 H2O (R11816, EC 1.14.99.58). Catalysed by heme oxygenase (biliverdin-IX-beta and delta-forming): HQ394_11895.
* Heme => Biliverdin-IX-beta + Fe2+. Heme + 3 Reduced acceptor + 3 Oxygen <=> Biliverdin-IX-beta + CO + Fe2+ + 3 Acceptor + 3 H2O (R11817, EC 1.14.99.58). Catalysed by heme oxygenase (biliverdin-IX-beta and delta-forming): HQ394_11895.
* Cob(I)alamin => Cobamide coenzyme. ATP + Cob(I)alamin <=> Triphosphate + Cobamide coenzyme (R01492, EC 2.5.1.17). Catalysed by cob(I)alamin adenosyltransferase: HQ394_01000; cob(I)alamin adenosyltransferase: cobO.
* Cobinamide => Adenosyl cobinamide. ATP + Cobinamide <=> Triphosphate + Adenosyl cobinamide (R07268, EC 2.5.1.17). Catalysed by cob(I)alamin adenosyltransferase: HQ394_01000; cob(I)alamin adenosyltransferase: cobO.

Name of this pathway: Porphyrin metabolism - Defluviicoccus vanus
KEGG pathway dvn00860
Class: Metabolism > Metabolism of cofactors and vitamins

Porphyrins are a group of chemical compounds with the backbone ring structure consisting of four linked pyrrole units. Metal complexes of porphyrins, as well as those of corrinoids with the one-carbon shorter ring structure, play important biological roles. They include iron-containing heme, magnesium-containing chlorophyll, nickel-containing coenzyme F430 and cobalt-containing cobamide (such as vitamin B12 coenzyme) as shown in this map.

Modules complete in this genome
* Cobalamin biosynthesis, cobyrinate a,c-diamide => cobalamin (M00122)
